A KEGG organism pathway
Organism: Athene noctua (little owl) (Eukaryotes > Animals > Birds > Strigiformes)
Projected from a reference pathway through KEGG orthologs, so not all of it need apply to this organism.
Only part of this genome's gene assignments is listed here.

[Reactions]
* Lactosylceramide => Globotriaosylceramide. UDP-D-galactose + Lactosylceramide <=> UDP + Globotriaosylceramide (R05960, EC 2.4.1.228). Catalysed by lactosylceramide 4-alpha-galactosyltransferase: 141958810.
* iGb4-Cer => (Gal)2 (GalNAc)2 (Glc)1 (Cer)1. UDP-N-acetyl-D-galactosamine + iGb4-Cer <=> UDP + G02977 (R11322, EC 2.4.1.88). Catalysed by globoside alpha-N-acetylgalactosaminyltransferase: GBGT1 (141968717).
* Globotriaosylceramide => Lactosylceramide. H2O + Globotriaosylceramide <=> D-Galactose + Lactosylceramide (R05961, EC 3.2.1.22). Catalysed by alpha-galactosidase: GLA (141964471).
* (Gal)4 (GalNAc)1 (Glc)1 (GlcNAc)1 (Cer)1 => (Gal)4 (GalNAc)1 (Glc)1 (GlcNAc)1 (LFuc)1 (Cer)1. GDP-L-fucose + G00103 <=> GDP + G00104 (R05904, EC 2.4.1.152). Catalysed by 4-galactosyl-N-acetylglucosaminide 3-alpha-L-fucosyltransferase: FUT9 (141956074).
* Galactosylgloboside => Monosialylgalactosylgloboside. CMP-N-acetylneuraminate + Galactosylgloboside <=> CMP + Monosialylgalactosylgloboside (R05967, EC 2.4.3.2). Catalysed by beta-galactoside alpha-2,3-sialyltransferase (sialyltransferase 4A): ST3GAL1 (141957255); beta-galactoside alpha-2,3-sialyltransferase (sialyltransferase 4B): ST3GAL2 (141963768).
* Monosialylgalactosylgloboside => V3(NeuAc)2-Gb5Cer. Monosialylgalactosylgloboside + CMP-N-acetylneuraminate <=> V3(NeuAc)2-Gb5Cer + CMP (R13175, EC 2.4.3.8). Catalysed by alpha-N-acetylneuraminate alpha-2,8-sialyltransferase (sialyltransferase 8A): ST8SIA1 (141959022).
* Globo-H => Globo-A. Globo-H + UDP-N-acetyl-D-galactosamine <=> Globo-A + UDP (R13171, EC 2.4.1.40). Catalysed by histo-blood group ABO system transferase: 141970549.
* Globo-H => Globo-B. Globo-H + UDP-D-galactose <=> Globo-B + UDP (R13172, EC 2.4.1.37). Catalysed by histo-blood group ABO system transferase: 141970549.
* Globoside => Forssman antigen. UDP-N-acetyl-D-galactosamine + Globoside <=> UDP + Forssman antigen (R05965, EC 2.4.1.88). Catalysed by globoside alpha-N-acetylgalactosaminyltransferase: GBGT1.
* Globoside => IV4-alpha-Gal-Gb4Cer. UDP-D-galactose + Globoside <=> UDP + IV4-alpha-Gal-Gb4Cer (R11376, EC 2.4.1.228). Catalysed by lactosylceramide 4-alpha-galactosyltransferase: 141958810.
* NORint => NOR2 antigen. UDP-D-galactose + NORint <=> UDP + NOR2 antigen (R11377, EC 2.4.1.228). Catalysed by lactosylceramide 4-alpha-galactosyltransferase: 141958810.

Name of this pathway: Glycosphingolipid biosynthesis - globo and isoglobo series - Athene noctua (little owl)
KEGG pathway anoc00603
Class: Metabolism > Glycan biosynthesis and metabolism
